A KEGG organism pathway
Organism: Methyloversatilis sp. RAC08 (Prokaryotes > Bacteria > Betaproteobacteria > Methyloversatilis)
Derived from the reference map by orthology, which does not show that the pathway is active here.

Reactions
  di-trans,poly-cis-Undecaprenyl diphosphate => di-trans,poly-cis-Undecaprenyl phosphate. di-trans,poly-cis-Undecaprenyl diphosphate + H2O <=> di-trans,poly-cis-Undecaprenyl phosphate + Orthophosphate (R05627, EC 3.6.1.27). Catalysed by undecaprenyl-diphosphatase: uppP (BSY238_1509).

The pathway described above: Teichoic acid biosynthesis - Methyloversatilis sp. RAC08
KEGG pathway metr00552
Class: Metabolism > Glycan biosynthesis and metabolism

Teichoic acids (TAs) are a class of cell surface glycopolymers found in the cell wall of Gram-positive bacteria. They are anionic polymers consisting of glycerol phosphate (GroP) or ribitol phosphate (RboP) repeat units linked by phosphodiester bonds. There are two types of teichoic acids: wall teichoic acid (WTA), which is attached to peptidoglycan by a disaccharide linkage unit, and lipoteichoic acid (LTA), which is attached to the plasma membrane by the Glc-DAG anchor. The repat units of both WTA and LTA may further be modified by glycosyl residues and/or D-alanine esters, generating structural variations.
